Organism: Brassica napus
Source: MapMan bin assignment (PLAZA 5.0)

Genes assigned to this bin (3):
- A09p17690
- BNapus_Darmor_BZH_scaffold_155p00060
- C09p22030

MapMan bin: RNA processing > RNA surveillance > exosome complex > EXO9 core complex > component RRP43
Identifier: 16.4.1.1.4
Parent bin: RNA processing > RNA surveillance > exosome complex > EXO9 core complex
